# Photosynthesis > photorespiration > hydroxypyruvate reductase activities

Organism: Triticum dicoccoides
Source: MapMan bin assignment (PLAZA 5.0)

Photosynthesis > photorespiration > hydroxypyruvate reductase activities > peroxisomal hydroxypyruvate reductase (HPR1) (1):
- LOC119319132 (glycerate dehydrogenase)

Photosynthesis > photorespiration > hydroxypyruvate reductase activities > non-peroxisomal hydroxypyruvate reductase (HPR) (15):
- LOC119352823 (glyoxylate/hydroxypyruvate reductase HPR3-like)
- LOC119352831 (glyoxylate/hydroxypyruvate reductase HPR3-like)
- LOC119360282 (hydroxyphenylpyruvate reductase-like)
- LOC119361856 (glyoxylate/hydroxypyruvate reductase HPR3-like)
- TRIDC2AG002970
- TRIDC2AG003660
- TRIDC2AG003670
- TRIDC2AG003730
- TRIDC2BG003430
- TRIDC2BG004240
- TRIDC3AG020630
- TRIDC3BG030990
- TRIDC4BG054530
- TRIDC7AG075160
- TRIDC7BG071590

Identifier: 1.3.6
Parent bin: Photosynthesis > photorespiration
Child terms with annotated genes: Photosynthesis > photorespiration > hydroxypyruvate reductase activities > peroxisomal hydroxypyruvate reductase (HPR1) (1); Photosynthesis > photorespiration > hydroxypyruvate reductase activities > non-peroxisomal hydroxypyruvate reductase (HPR) (15)
